Folate metabolism in Haemophilus sputorum HK 2154
Subsystem of AGORA2 Haemophilus sputorum HK 2154, a genome-scale metabolic model of Haemophilus sputorum HK 2154, version 2.01. It holds 27 reactions and 20 genes.
Reactions are grouped by the subsystem they have in other AGORA2 strains.

1. 4-amino-4-deoxychorismate synthase, EC 2.6.1.85
   chorismate + L-glutamine -> 4-amino-4-deoxychorismate + L-glutamate  (cytoplasm)
   Genes: 1078483.3.1677_21.peg or 1078483.3.447_22.peg
   MetaNetX MNXR30623

2. 4-aminobenzoate synthase, EC 4.1.3.38
   4-amino-4-deoxychorismate -> 4-Aminobenzoate + H+ + Pyruvate  (cytoplasm)
   Genes: 1078483.3.448.peg
   MetaNetX MNXR467

3. dihydropteroate synthase, EC 2.5.1.15
   2-Amino-4-hydroxy-6-hydroxymethyl-7,8-dihydropteridine + 4-Aminobenzoate -> Dihydropteroate + H2O  (cytoplasm)
   Genes: folP or folP or aroA
   MetaNetX MNXR1587

4. dihydrofolate synthase, EC 6.3.2.12
   ATP + Dihydropteroate + L-glutamate -> ADP + 7,8-Dihydrofolate + H+ + phosphate  (cytoplasm)
   Genes: 1078483.3.729_11_19.peg
   MetaNetX MNXR32670

5. dihydrofolate reductase, EC 1.5.1.3
   7,8-Dihydrofolate + NADP+ <-> Folate + NADPH  (cytoplasm)
   Genes: folA
   MetaNetX MNXR2269

6. Dihydrofolate Reductase, EC 1.5.1.3
   7,8-Dihydrofolate + H+ + NADPH <-> NADP+ + 5,6,7,8-Tetrahydrofolate  (cytoplasm)
   Genes: 1078483.3.526_12.peg
   Rhea 15012; KEGG R00939; MetaNetX MNXR97401

7. 5-Formyltetrahydrofolate:L-glutamate N-formiminotransferase
   5-formyltetrahydrofolate(2-) + L-glutamate <-> H+ + N-Formyl-L-glutamate + 5,6,7,8-Tetrahydrofolate  (cytoplasm)
   Genes: fmt or fmt

8. TetrahydrofolateL-glutamate gamma-ligase (ADP-forming), EC 6.3.2.17
   ATP + L-glutamate + 5,6,7,8-Tetrahydrofolate -> ADP + H+ + phosphate + Tetrahydrofolyl-[Glu](2)  (cytoplasm)
   Genes: 1078483.3.729_11_19.peg
   MetaNetX MNXR82872

9. Glutamate formiminotransferase (EC 2.1.2.5) @ Glutamate formyltransferase
   5-Formiminotetrahydrofolate + L-glutamate <-> N-Formimidoyl-L-glutamate + H+ + 5,6,7,8-Tetrahydrofolate  (cytoplasm)
   Genes: fmt or fmt
   MetaNetX MNXR32839

10. Glycine Cleavage System, EC 2.1.2.10
   Glycine + NAD+ + 5,6,7,8-Tetrahydrofolate -> CO2 + 5,10-Methylenetetrahydrofolate + NADH + Ammonium  (cytoplasm)
   Genes: HMPREF1128_RS07640 or purN or purN
   MetaNetX MNXR83036

11. methylenetetrahydrofolate reductase NADPH2, EC 1.5.1.20
   5-Methyltetrahydrofolate + NADP+ <-> 2 H+ + 5,10-Methylenetetrahydrofolate + NADPH  (cytoplasm)
   Genes: metF or metF
   MetaNetX MNXR3645

12. Methylenetetrahydrofolate Dehydrogenase (NADP), EC 1.5.1.5
   5,10-Methylenetetrahydrofolate + NADP+ <-> 5,10-Methenyltetrahydrofolate + NADPH  (cytoplasm)
   Genes: folD and folD
   Rhea 22815; KEGG R01220; MetaNetX MNXR101749

13. aminomethyltransferase
   5-formyltetrahydrofolate(2-) + H+ <-> H2O + 5,10-Methenyltetrahydrofolate  (cytoplasm)
   Genes: HMPREF1128_RS07640 or purN or purN
   MetaNetX MNXR2272

14. Methenyltetrahydrofolate Cyclohydrolase, EC 3.5.4.9
   H2O + 5,10-Methenyltetrahydrofolate <-> 10-Formyltetrahydrofolate + H+  (cytoplasm)
   Genes: folD and folD
   Rhea 23703; KEGG R01655; MetaNetX MNXR101748

15. Folylpolyglutamate Synthetase (10Fthf), EC 6.3.2.17
   10-Formyltetrahydrofolate + ATP + 4 L-glutamate -> 10-formyltetrahydrofolate-[Glu](5) + ADP + 3 H2O + H+ + phosphate  (cytoplasm)
   Genes: folC and folC
   MetaNetX MNXR81305

16. rxn03005
   N2-Formyl-N1-(5-phospho-D-ribosyl)glycinamide + 2 H+ + 5,6,7,8-Tetrahydrofolate <-> N1-(5-Phospho-D-ribosyl)glycinamide + H2O + 5,10-Methenyltetrahydrofolate  (cytoplasm)
   Genes: purN or HMPREF1128_RS07640 or purN

17. dihydropteroate synthase, EC 2.5.1.15
   2-Amino-4-hydroxy-6-hydroxymethyl-7,8-dihydropteridine diphosphate + 4-Aminobenzoate -> Dihydropteroate + Diphosphate  (cytoplasm)
   Genes: 1078483.3.1719.peg
   MetaNetX MNXR69004

18. Meso-diaminopimelate D-dehydrogenase, EC 1.4.1.16
   meso-2,6-Diaminoheptanedioate + H2O + NADP+ <-> H+ + L-2-Amino-6-oxopimelate + NADPH + Ammonium  (cytoplasm)
   Genes: 1078483.3.1945.peg
   MetaNetX MNXR93769

19. Dihydroneopterin triphosphate pyrophosphatase, EC 3.6.1.-
   7,8-dihydroneopterin 3-triphosphate(4-) + H2O -> Dihydroneopterin monophosphate + H+ + Diphosphate  (cytoplasm)
   MetaNetX MNXR1717

20. Dihydroneopterin monophosphate dephosphorylase, EC 3.6.1.-
   Dihydroneopterin monophosphate + H2O -> Dihydroneopterin + phosphate  (cytoplasm)
   MetaNetX MNXR1716

21. dihydroneopterin aldolase, EC 4.1.2.25
   Dihydroneopterin -> 2-Amino-4-hydroxy-6-hydroxymethyl-7,8-dihydropteridine + glycolaldehyde  (cytoplasm)
   Genes: 1078483.3.1979_7.peg
   MetaNetX MNXR1567

22. 2-amino-4-hydroxy-6-hydroxymethyldihydropteridine diphosphokinase, EC 2.7.6.3
   2-Amino-4-hydroxy-6-hydroxymethyl-7,8-dihydropteridine + ATP -> 2-Amino-4-hydroxy-6-hydroxymethyl-7,8-dihydropteridine diphosphate + AMP + H+  (cytoplasm)
   Genes: 1078483.3.998.peg
   MetaNetX MNXR55638

23. 5-Formethyltetrahydrofolate Cyclo-Ligase, EC 6.3.3.2
   5-formyltetrahydrofolate(2-) + ATP -> ADP + 5,10-Methenyltetrahydrofolate + phosphate  (cytoplasm)
   Genes: HMPREF1128_RS06395 or HMPREF1128_RS06395
   Rhea 10491; KEGG R02301; MetaNetX MNXR99668

24. GTP 7, 8-8, 9-Dihydrolase, EC 3.5.4.16
   GTP + H2O -> Formamidopyrimidine nucleoside triphosphate  (cytoplasm)
   Genes: folE
   MetaNetX MNXR2834

25. Formamidopyrimidine Nucleoside Triphosphate 7, 8-8, 9-Dihydrolase, EC 3.5.4.16
   Formamidopyrimidine nucleoside triphosphate + H2O -> 2,5-Diaminopyrimidine nucleoside triphosphate + Formate + H+  (cytoplasm)
   Genes: folE
   MetaNetX MNXR85297

26. GTP 7, 8-8, 9-Dihydrolase, EC 3.5.4.16
   2,5-Diaminopyrimidine nucleoside triphosphate -> 2,5-Diamino-6-(5-triphosphoryl-3,4-trihydroxy-2-oxopentyl)- amino-4-oxopyrimidine  (cytoplasm)
   Genes: folE
   MetaNetX MNXR74388

27. 2-Amino-4-Hydroxy-6- (Erythro-1, 2, 3-Trihydroxypropyl) Dihydropteridine Triphosphate 7, 8-8, 9-Dihydrolase, EC 3.5.4.16
   7,8-dihydroneopterin 3-triphosphate(4-) + H2O -> 2,5-Diamino-6-(5-triphosphoryl-3,4-trihydroxy-2-oxopentyl)- amino-4-oxopyrimidine  (cytoplasm)
   Genes: folE
   MetaNetX MNXR74304